Lysine biosynthesis - Intrasporangium calvum
KEGG pathway ica00300
Organism: Intrasporangium calvum (Prokaryotes > Bacteria > Actinomycetota > Intrasporangium)
Projected from a reference pathway through KEGG orthologs, so not all of it need apply to this organism.
Only part of this genome's gene assignments is listed here.
Class: Metabolism > Amino acid metabolism

Lysine biosynthesis, succinyl-DAP pathway, aspartate => lysine (module M00016, complete in this genome):
1. L-Aspartate => 4-Phospho-L-aspartate. ATP + L-Aspartate <=> ADP + 4-Phospho-L-aspartate (R00480, EC 2.7.2.4). Catalysed by aspartate kinase: Intca_0434.
2. 4-Phospho-L-aspartate => L-Aspartate 4-semialdehyde. L-Aspartate 4-semialdehyde + Orthophosphate + NADP+ <=> 4-Phospho-L-aspartate + NADPH + H+ (R02291, EC 1.2.1.11). Catalysed by aspartate-semialdehyde dehydrogenase: Intca_0570.
3. L-Aspartate 4-semialdehyde => (2S,4S)-4-Hydroxy-2,3,4,5-tetrahydrodipicolinate. L-Aspartate 4-semialdehyde + Pyruvate <=> (2S,4S)-4-Hydroxy-2,3,4,5-tetrahydrodipicolinate + H2O (R10147, EC 4.3.3.7). Catalysed by 4-hydroxy-tetrahydrodipicolinate synthase: Intca_0950, Intca_2183.
4. (2S,4S)-4-Hydroxy-2,3,4,5-tetrahydrodipicolinate => 2,3,4,5-Tetrahydrodipicolinate. 2,3,4,5-Tetrahydrodipicolinate + NAD+ + H2O <=> (2S,4S)-4-Hydroxy-2,3,4,5-tetrahydrodipicolinate + NADH + H+ (R04198, EC 1.17.1.8). Catalysed by 4-hydroxy-tetrahydrodipicolinate reductase: Intca_2195. Alternatively: 2,3,4,5-Tetrahydrodipicolinate + NADP+ + H2O <=> (2S,4S)-4-Hydroxy-2,3,4,5-tetrahydrodipicolinate + NADPH + H+ (R04199, EC 1.17.1.8). Catalysed by 4-hydroxy-tetrahydrodipicolinate reductase: Intca_2195.
5. 2,3,4,5-Tetrahydrodipicolinate => N-Succinyl-2-L-amino-6-oxoheptanedioate. Succinyl-CoA + 2,3,4,5-Tetrahydrodipicolinate + H2O <=> CoA + N-Succinyl-2-L-amino-6-oxoheptanedioate (R04365, EC 2.3.1.117). Catalysed by 2,3,4,5-tetrahydropyridine-2,6-dicarboxylate N-succinyltransferase: Intca_2603.
6. N-Succinyl-2-L-amino-6-oxoheptanedioate <=> N-Succinyl-LL-2,6-diaminoheptanedioate. N-Succinyl-LL-2,6-diaminoheptanedioate + 2-Oxoglutarate <=> N-Succinyl-2-L-amino-6-oxoheptanedioate + L-Glutamate (R04475, EC 2.6.1.17). Catalysed by acetylornithine/N-succinyldiaminopimelate aminotransferase: Intca_1557; N-succinyldiaminopimelate aminotransferase: Intca_2277.
7. N-Succinyl-LL-2,6-diaminoheptanedioate => LL-2,6-Diaminoheptanedioate. N-Succinyl-LL-2,6-diaminoheptanedioate + H2O <=> Succinate + LL-2,6-Diaminoheptanedioate (R02734, EC 3.5.1.18). Catalysed by succinyl-diaminopimelate desuccinylase: Intca_2602.
8. LL-2,6-Diaminoheptanedioate <=> meso-2,6-Diaminoheptanedioate (R02735, EC 5.1.1.7). Catalysed by diaminopimelate epimerase: Intca_2164.
9. meso-2,6-Diaminoheptanedioate => L-Lysine. meso-2,6-Diaminoheptanedioate <=> L-Lysine + CO2 (R00451, EC 4.1.1.20). Catalysed by diaminopimelate decarboxylase: Intca_2454.

Further reactions:
  2-Oxoadipate <=> L-2-Aminoadipate. L-2-Aminoadipate + 2-Oxoglutarate <=> 2-Oxoadipate + L-Glutamate (R01939, EC 2.6.1.39). Catalysed by 2-aminoadipate transaminase: Intca_3602.
  meso-2,6-Diaminoheptanedioate => UDP-N-acetylmuramoyl-L-alanyl-gamma-D-glutamyl-meso-2,6-diaminopimelate. ATP + UDP-N-acetylmuramoyl-L-alanyl-D-glutamate + meso-2,6-Diaminoheptanedioate <=> ADP + Orthophosphate + UDP-N-acetylmuramoyl-L-alanyl-gamma-D-glutamyl-meso-2,6-diaminopimelate (R02788, EC 6.3.2.13). Catalysed by UDP-N-acetylmuramoyl-L-alanyl-D-glutamate--2,6-diaminopimelate ligase: Intca_1514.
  UDP-N-acetylmuramoyl-L-alanyl-gamma-D-glutamyl-meso-2,6-diaminopimelate => UDP-N-acetylmuramoyl-L-alanyl-D-glutamyl-6-carboxy-L-lysyl-D-alanyl-D-alanine. ATP + UDP-N-acetylmuramoyl-L-alanyl-gamma-D-glutamyl-meso-2,6-diaminopimelate + D-Alanyl-D-alanine <=> ADP + Orthophosphate + UDP-N-acetylmuramoyl-L-alanyl-D-glutamyl-6-carboxy-L-lysyl-D-alanyl-D-alanine (R04617, EC 6.3.2.10). Catalysed by UDP-N-acetylmuramoyl-tripeptide--D-alanyl-D-alanine ligase: Intca_1515.
  L-Homoserine <=> L-Aspartate 4-semialdehyde. L-Homoserine + NAD+ <=> L-Aspartate 4-semialdehyde + NADH + H+ (R01773, EC 1.1.1.3). Catalysed by homoserine dehydrogenase: Intca_2453.
  L-Homoserine <=> L-Aspartate 4-semialdehyde. L-Homoserine + NADP+ <=> L-Aspartate 4-semialdehyde + NADPH + H+ (R01775, EC 1.1.1.3). Catalysed by homoserine dehydrogenase: Intca_2453.

Modules complete in this genome:
  Lysine biosynthesis, succinyl-DAP pathway, aspartate => lysine (M00016)
